Organism: Theropithecus gelada. Proteins placed by automatic annotation (unreviewed entries).

Member: tRNA (guanine(46)-N(7))-methyltransferase (EC 2.1.1.33). Genes: METTL1 (A0A8D2FPF2)
  guanosine(46) in tRNA + S-adenosyl-L-methionine = N(7)-methylguanosine(46) in tRNA + S-adenosyl-L-homocysteine [RHEA:42708]
Other members. Genes: WDR4 (A0A8D2FUB9)

Pathway: N(7)-methylguanine-tRNA biosynthesis (trna modification) in Theropithecus gelada.
